RNA processing > pre-mRNA splicing > U12-type-intron-specific minor spliceosome > U11/U12 small nuclear ribonucleoprotein particle (snRNP) > protein factor (U11/U12-20K)
Coffea canephora, MapMan bin assignment (PLAZA 5.0)

Identifier: 16.2.4.2.1
Parent bin: RNA processing > pre-mRNA splicing > U12-type-intron-specific minor spliceosome > U11/U12 small nuclear ribonucleoprotein particle (snRNP)

Genes assigned to this bin (1):
- Cc02_g35540
